# Riboflavin metabolism - Kwoniella pini
KEGG pathway kpin00740
Organism: Kwoniella pini (Eukaryotes > Fungi > Basidiomycetes > Tremellomycetes)
Derived from the reference map by orthology, which does not show that the pathway is active here.
Class: Metabolism > Metabolism of cofactors and vitamins

[Riboflavin biosynthesis, fungi, GTP => riboflavin/FMN/FAD (module M00911, partly present)]
(1) GTP => 2,5-Diamino-6-(5-phospho-D-ribosylamino)pyrimidin-4(3H)-one. GTP + 4 H2O <=> Formate + 2,5-Diamino-6-(5-phospho-D-ribosylamino)pyrimidin-4(3H)-one + 2 Orthophosphate (R00425, EC 3.5.4.25). Catalysed by GTP cyclohydrolase II: I206_102644 (30171366).
(2) 2,5-Diamino-6-(5-phospho-D-ribosylamino)pyrimidin-4(3H)-one => 2,5-Diamino-6-(5-phospho-D-ribitylamino)pyrimidin-4(3H)-one. 2,5-Diamino-6-(5-phospho-D-ribosylamino)pyrimidin-4(3H)-one + NADH + H+ <=> 2,5-Diamino-6-(5-phospho-D-ribitylamino)pyrimidin-4(3H)-one + NAD+ (R09375, EC 1.1.1.302). Catalysed by 2,5-diamino-6-(ribosylamino)-4(3H)-pyrimidinone 5'-phosphate reductase: I206_106488 (30175662). Alternatively: 2,5-Diamino-6-(5-phospho-D-ribosylamino)pyrimidin-4(3H)-one + NADPH + H+ <=> 2,5-Diamino-6-(5-phospho-D-ribitylamino)pyrimidin-4(3H)-one + NADP+ (R09376, EC 1.1.1.302). Catalysed by 2,5-diamino-6-(ribosylamino)-4(3H)-pyrimidinone 5'-phosphate reductase: I206_106488.
(3) 2,5-Diamino-6-(5-phospho-D-ribitylamino)pyrimidin-4(3H)-one => 5-Amino-6-(5'-phospho-D-ribitylamino)uracil. Reaction R09377. No gene is listed for this step.
(4) 5-Amino-6-(5'-phospho-D-ribitylamino)uracil => 5-Amino-6-(1-D-ribitylamino)uracil. Reaction R07280. No gene is listed for this step.
(5) New starting compound: D-Ribulose 5-phosphate => L-3,4-Dihydroxybutan-2-one 4-phosphate. D-Ribulose 5-phosphate <=> L-3,4-Dihydroxybutan-2-one 4-phosphate + Formate (R07281, EC 4.1.99.12). Catalysed by 3,4-dihydroxy 2-butanone 4-phosphate synthase: I206_107402 (30174097).
(6) 5-Amino-6-(1-D-ribitylamino)uracil + L-3,4-Dihydroxybutan-2-one 4-phosphate => 6,7-Dimethyl-8-(D-ribityl)lumazine. 5-Amino-6-(1-D-ribitylamino)uracil + L-3,4-Dihydroxybutan-2-one 4-phosphate <=> 6,7-Dimethyl-8-(D-ribityl)lumazine + 2 H2O + Orthophosphate (R04457, EC 2.5.1.78). Catalysed by 6,7-dimethyl-8-ribityllumazine synthase: I206_107113 (30173712).
(7) 6,7-Dimethyl-8-(D-ribityl)lumazine => Riboflavin. 2 6,7-Dimethyl-8-(D-ribityl)lumazine <=> Riboflavin + 5-Amino-6-(1-D-ribitylamino)uracil (R00066, EC 2.5.1.9). Catalysed by riboflavin synthase: I206_102344 (30171060).
(8) Riboflavin => FMN. ATP + Riboflavin <=> ADP + FMN (R00549, EC 2.7.1.26). Catalysed by riboflavin kinase: I206_102329 (30176068).
(9) FMN => FAD. ATP + FMN <=> Diphosphate + FAD (R00161, EC 2.7.7.2). Catalysed by FAD synthetase: I206_100851 (30168844).

[Further reactions]
* FMN => Riboflavin. FMN + H2O <=> Riboflavin + Orthophosphate (R00548, EC 3.1.3.2). Catalysed by acid phosphatase: I206_105922 (30173114); low molecular weight phosphotyrosine protein phosphatase: I206_103214 (30170150).
* Dimethylallyl diphosphate => Dimethylallyl phosphate. Dimethylallyl diphosphate + H2O <=> Dimethylallyl phosphate + Orthophosphate (R12896, EC 3.6.1.-). Catalysed by ADP-ribose diphosphatase: I206_102432 (30171150).
